MapMan bin: Photosynthesis > calvin cycle > ribulose-1,5-bisphosphat carboxylase/oxygenase (RuBisCo) activity > RuBisCo assembly > CPN60 chaperonin heterodimer > subunit beta
Species: Lupinus albus
Database: MapMan bin assignment (PLAZA 5.0)
Identifier: 1.2.1.2.1.2
Parent bin: Photosynthesis > calvin cycle > ribulose-1,5-bisphosphat carboxylase/oxygenase (RuBisCo) activity > RuBisCo assembly > CPN60 chaperonin heterodimer

Genes assigned to this bin (3):
- Lalb_Chr17g0341631
- Lalb_Chr20g0108871
- Lalb_Chr25g0285341
